Pectin biosynthesis in Ziziphus jujuba

Class: Glycan metabolism. Proteins placed by automatic annotation (unreviewed entries).

Other members. Genes: LOC107409338 (A0A6P3Z460), LOC107415940 (A0A6P3ZM85), LOC107416752 (A0A6P3ZNH0), LOC107418696 (A0A6P3ZQ18), LOC107419051 (A0A6P4AC96), LOC107426770 (A0A6P4ADN9), LOC107431220 (A0A6P4AMZ6), LOC107431653 (A0A6P4AP78), LOC107433941 (A0A6P4AQN0), LOC107432676 (A0A6P4BAF7), LOC107405689 (A0A6P6FSC1)
